# Limosilactobacillus reuteri I5007

Carbohydrate-active enzymes of this genome, by CAZy family (locus or protein name [GenBank protein]).
Taxonomy ID: 1340495
Lineage: cellular organisms; Bacteria; Bacillati; Bacillota; Bacilli; Lactobacillales; Lactobacillaceae; Limosilactobacillus; Limosilactobacillus reuteri
Glycoside Hydrolases (GH) in 20 proteins; GlycosylTransferases (GT) in 34 proteins; Carbohydrate-Binding Modules (CBM) in 7 proteins

GH2 (2): LRI_1651 [AGN99860.1]; LRI_1683 (fragment) [AGN99892.1]
GH8 (1): LRI_0399 [AGN98608.1]
GH13 (2): LRI_0091 [AGN98300.1]; LRI_0418 [AGN98627.1]
GH25 (2): LRI_0926 [AGN99135.1]; LRI_1994 [AGO00204.1]
GH31 (1): LRI_0935 [AGN99144.1]
GH36 (1): LRI_1059 [AGN99268.1]
GH53 (2): LRI_0608 [AGN98817.1]; LRI_0906 [AGN99115.1]
GH65 (1): LRI_0064 [AGN98273.1]
GH68 (1): LRI_0973 [AGN99182.1]
GH70 (1): LRI_0915 [AGN99124.1]
GH73 (4): LRI_0623 [AGN98832.1]; LRI_0226 [AGN98435.1]; LRI_0526 [AGN98735.1]; LRI_0677 [AGN98886.1]
GH73+CBM50+CBM50+CBM50+CBM50 (1): LRI_0183 [AGN98392.1]
GHnc (1): LRI_2005 [AGO00215.1]
GT2 (11): LRI_0603 [AGN98812.1]; LRI_0616 [AGN98825.1]; LRI_0398 (fragment) [AGN98607.1]; LRI_0614 [AGN98823.1]; LRI_0620 [AGN98829.1]; LRI_0883 [AGN99092.1]; LRI_0885 [AGN99094.1]; LRI_1627 [AGN99836.1]; LRI_0395 (fragment) [AGN98604.1]; LRI_0879 [AGN99088.1]; LRI_0882 [AGN99091.1]
GT4 (9): LRI_0644 [AGN98853.1]; LRI_0089 [AGN98298.1]; LRI_0088 [AGN98297.1]; LRI_0645 [AGN98854.1]; LRI_0710 (fragment) [AGN98919.1]; LRI_0856 [AGN99065.1]; LRI_0884 [AGN99093.1]; LRI_0880 (fragment) [AGN99089.1]; LRI_0711 (fragment) [AGN98920.1]
GT8 (2): LRI_1029 [AGN99238.1]; LRI_0857 [AGN99066.1]
GT28 (1): LRI_1320 (MurG) [AGN99529.1]
GT32 (1): LRI_0889 [AGN99098.1]
GT51 (2): LRI_1049 [AGN99258.1]; LRI_0697 [AGN98906.1]
GT111 (1): LRI_0602 [AGN98811.1]
GT113 (3): LRI_0849 (fragment) [AGN99058.1]; LRI_0850 (fragment) [AGN99059.1]; LRI_0611 [AGN98820.1]
GT119 (2): LRI_1268 [AGN99477.1]; LRI_1445 [AGN99654.1]
GT125 (2): LRI_0612 [AGN98821.1]; LRI_0881 [AGN99090.1]
CBM50 (5): LRI_0655 [AGN98864.1]; LRI_1516 [AGN99725.1]; LRI_0754 [AGN98963.1]; LRI_0653 [AGN98862.1]; LRI_0220 [AGN98429.1]
CBM50+CBM50 (1): LRI_1281 [AGN99490.1]